Organism: Halorubrum cibi. Proteins placed by automatic annotation (unreviewed entries).

Sub-pathway: chorismate from D-erythrose 4-phosphate and phosphoenolpyruvate
Step 3 of 7: 3-dehydroquinate dehydratase (EC 4.2.1.10). Genes: aroD (SAMN06264867_10751, A0A521DJ43)
  3-dehydroquinate = 3-dehydroshikimate + H2O [RHEA:21096]
Step 4 of 7: shikimate dehydrogenase (NADP(+)) (EC 1.1.1.25). Genes: aroE (SAMN06264867_108107, A0A521DW51)
  shikimate + NADP(+) = 3-dehydroshikimate + NADPH + H(+) [RHEA:17737]
Step 5 of 7: shikimate kinase (EC 2.7.1.71). Genes: aroK (SAMN06264867_102328, A0A521BM66)
  shikimate + ATP = 3-phosphoshikimate + ADP + H(+) [RHEA:13121]
Step 6 of 7: 3-phosphoshikimate 1-carboxyvinyltransferase (EC 2.5.1.19). Genes: aroA (SAMN06264867_11356, A0A521EXA5)
  3-phosphoshikimate + phosphoenolpyruvate = 5-O-(1-carboxyvinyl)-3-phosphoshikimate + phosphate [RHEA:21256]
Step 7 of 7: chorismate synthase (EC 4.2.3.5). Genes: aroC (SAMN06264867_10931, A0A521E3V6)
  5-O-(1-carboxyvinyl)-3-phosphoshikimate = chorismate + phosphate [RHEA:21020]

Pathway: chorismate biosynthesis (metabolic intermediate biosynthesis) in Halorubrum cibi.
